EMBL GEMs Rhizobium alamii YR540: Carbohydrates and related molecules
Organism: Rhizobium alamii YR540
12 reactions and 10 genes.
The model file names no subsystems; reactions are grouped by the subsystem or pathway that their identifiers have in BiGG, VMH, KEGG or MetaCyc, so a group may be only a fragment of its pathway.

reaction | equation | compartment | EC | gene rule | PMID
ALDD3: Aldehyde dehydrogenase  propanal  NAD | H2O + NAD+ + Propanal -> 2 H+ + NADH + Propionate (n-C3:0) | cytosol | - | WP_037096469.1 or WP_037098022.1 | -
ALDD31_1: Aldehyde dehydrogenase  aminoacetaldehyde  NAD | H2O + NAD+ + Aminoacetaldehyde -> Glycine + H+ + NADH | cytosol | - | WP_037096469.1 or WP_037098022.1 | -
ALDD6: Aldehyde dehydrogenase  hexanal  NAD | H2O + NAD+ + Hexanal -> 2 H+ + Hexanoate (n-C6:0) + NADH | cytosol | 1.2.1.3, 1.2.1.36, 1.2.1.48 | WP_037096469.1 or WP_037098022.1 | -
ARABRr: Arabinose reductase | L-Arabinose + H+ + NADPH <-> NADP+ + L Arabinitol | cytosol | 1.1.1.2, 1.1.1.21 | WP_037095449.1 | -
FORAMD | H2O + Formamide -> Formate + Ammonium | cytosol | 3.5.1.49 | WP_037098591.1 or WP_037106758.1 | -
GALCTD_1: Galactarate dehydratase | D Galactarate -> H2O + 5 Dehydro 4 deoxy D glucarate | cytosol | 4.2.1.42 | WP_037101106.1 | -
GLCRAL_1: 5 dehydro 4 deoxyglucarate aldolase | 5 Dehydro 4 deoxy D glucarate -> Pyruvate + 2 Hydroxy 3 oxopropanoate | cytosol | 4.1.2.20 | - | -
HOXPRx: 2 hydroxy 3 oxopropionate reductase  NAD | (R)-Glycerate + NAD+ <-> H+ + NADH + 2 Hydroxy 3 oxopropanoate | cytosol | 1.1.1, 1.1.1.60 | WP_037102921.1 | -
INSCR: Inositol catabolic reactions  lumped | ATP + 2-Inosose -> ADP + Dihydroxyacetone phosphate + 2 H+ + Malonate semialdehyde | cytosol | - | - | -
LAAF: Alpha N arabinofuranosidase | 3 H2O + Alpha L Arabinan -> 3 L-Arabinose | extracellular space | - | WP_037098267.1 | -
MLTG6: Maltodextrin glucosidase  dextrin | 2 H2O + Dextrin -> 2 D-Glucose | cytosol | - | WP_037100154.1 | -
TARTDC: Tartrate decarboxylase | H+ + L-tartrate -> CO2 + (R)-Glycerate | cytosol | 4.1.1.73 | WP_037097013.1 | -

Genes: WP_037096469.1, WP_037098022.1, WP_037095449.1, WP_037098591.1, WP_037106758.1, WP_037101106.1, WP_037102921.1, WP_037098267.1, WP_037100154.1, WP_037097013.1